DDX3X: predicted functional interactions
Reactome functional interaction network. Organism: Homo sapiens.

DDX3X has a predicted functional interaction (classifier score) with ACTA2 (0.89), AGO2 (0.88), API5 (0.89), ARHGAP24 (0.89), ATXN2 (0.94), BYSL (0.89), CAND1 (0.91), CAPRIN1 (0.89), CDC5L (0.89), CDK7 (0.89), CDK9 (0.93), CHD4 (0.92), CLN5 (0.91), CLTC (0.89), CNOT1 (0.93), CNOT10 (0.88), CNOT3 (0.93), CUL3 (0.90), CYLD (0.89), DDX1 (0.95), DDX17 (0.98), DDX3Y (0.91), DDX5 (0.96), DDX6 (0.96), DHX15 (0.99), DHX36 (0.89), DHX58 (0.88), DHX9 (0.93), EEF1D (0.88), EIF2S1 (0.96), EIF3A (0.96), EIF3B (0.97), EIF3C (0.96), EIF3CL (0.88), EIF3F (0.96), EIF3G (0.92), EIF3I (0.92), EIF3L (0.91), EIF4A1 (0.96), EIF4A2 (0.96), EIF4A3 (0.95), EIF4B (0.89), EIF4E (0.96), EIF4G1 (0.96), EIF4G2 (0.91), EIF5 (0.90), EIF6 (0.89), ELAVL1 (0.93), ENO1 (0.93), EWSR1 (0.91), FANCD2 (0.91), FMR1 (0.93), FUBP1 (0.89), FUBP3 (0.89), FUS (0.91), G3BP1 (0.97), G3BP2 (0.91), GEMIN5 (0.88), GSK3A (0.89), GSK3B (0.91), GTF2I (0.94), HDAC2 (0.88), HDAC5 (0.89), HDAC6 (0.89), HLTF (0.88), HNRNPH1 (0.92), HNRNPU (0.97), HNRNPUL1 (0.96), HSF1 (0.89), HSPA1A (0.93), HSPA1B (0.93), HSPA5 (0.93), HSPA9 (0.93), HUWE1 (0.89), IFIH1 (0.92), IGF2BP1 (0.92), IGF2BP2 (0.89), IGF2BP3 (0.89), ILF3 (0.95), JUN (0.89), JUP (0.88), LMNA (0.92), LSM14A (0.95), LSM14B (0.89), LTV1 (0.89), MAGOH (0.96), MAP2K1 (0.93), MAP3K14 (0.89), MATR3 (0.88), MCTS1 (0.91), MED10 (0.89), MRPS12 (0.94), MTA2 (0.88), MTF1 (0.89), NCBP1 (0.92), NEDD4 (0.89), NPM1 (0.91), PABPC1 (0.97), PCBP1 (0.93), PIAS1 (0.89), PICALM (0.94), PIN1 (0.89), PPIA (0.88), PPP2R2B (0.89), PRKCZ (0.89), PRPF8 (0.91), PRRC2A (0.88), PRRC2C (0.88), PSME4 (0.89), PSPC1 (0.88), PUF60 (0.93), PUM1 (0.93), RBM14 (0.88), RIGI (0.92), RIOK1 (0.89), RPL26 (0.89), RPL6 (0.92), RPS14 (0.96), RPS15A (0.94), RPS17 (0.93), RPS19 (0.90), RPS2 (0.90), RPS23 (0.96), RPS25 (0.90), RPS28 (0.91), RPS3 (0.96), RPS3A (0.96), RPS4X (0.94), RPS4Y1 (0.88), RPS5 (0.89), RPS6 (0.96), RPS7 (0.96), RPS9 (0.97), RPSA (0.90), RRP1B (0.88), S100A9 (0.88), SAR1B (0.88), SKIC8 (0.89), SMARCA1 (0.88), SMARCA4 (0.89), SMARCA5 (0.89), SMARCAD1 (0.92), SP1 (0.88), SYNCRIP (0.89), TARDBP (0.96), TBK1 (0.91), TIA1 (0.91), TPT1 (0.89), TRIM23 (0.91), TRIM28 (0.88).
DDX3X has a predicted functional interaction (classifier score) with UBL7 (0.89), USP9X (0.90), VCP (0.93), WWP2 (0.92), XPO1 (0.93), XRCC6 (0.91), YBX1 (0.96), YWHAZ (0.88).